A KEGG organism pathway
Organism: Infirmifilum uzonense (Prokaryotes > Archaea > Thermoproteota > Infirmifilum)
Derived from the reference map by orthology, which does not show that the pathway is active here.

Genes
* MA03_00795: hypothetical protein [K10773; EC 3.2.2.-, 4.2.99.18]
* MA03_02330: methylpurine-DNA glycosylase [K03652; EC 3.2.2.21]
* MA03_05855: DNA polymerase [K04802]
* MA03_07845: hypothetical protein [K04799; EC 3.1.-.-]
* MA03_05800: ATP-dependent DNA ligase [K10747; EC 6.5.1.1, 6.5.1.6, 6.5.1.7]
* MA03_05615: DNA polymerase [K21929; EC 3.2.2.27]
* MA03_05245: hypothetical protein [K01151; EC 3.1.21.2]
* MA03_03615: hypothetical protein [K07462; EC 3.1.-.-]
* MA03_05355: hypothetical protein [K07462; EC 3.1.-.-]
* MA03_06715: hypothetical protein [K07462; EC 3.1.-.-]

The pathway described above: Base excision repair - Infirmifilum uzonense
KEGG pathway thf03410
Class: Genetic Information Processing > Replication and repair

Base excision repair (BER) is the predominant DNA damage repair pathway for the processing of small base lesions, derived from oxidation and alkylation damages. BER is normally defined as DNA repair initiated by lesion-specific DNA glycosylases and completed by either of the two sub-pathways: short-patch BER where only one nucleotide is replaced and long-patch BER where 2-13 nucleotides are replaced. Each sub-pathway of BER relies on the formation of protein complexes that assemble at the site of the DNA lesion and facilitate repair in a coordinated fashion. This process of complex formation appears to provide an increase in specificity and efficiency to the BER pathway, thereby facilitating the maintenance of genome integrity by preventing the accumulation of highly toxic repair intermediates.
